A KEGG organism pathway
Organism: Hydrogenovibrio thermophilus (Prokaryotes > Bacteria > other Gammaproteobacteria > Hydrogenovibrio)
Projected from a reference pathway through KEGG orthologs, so not all of it need apply to this organism.

[Reaction sequence 1]
1. L-Glutamate => L-Glutamyl 5-phosphate. ATP + L-Glutamate <=> ADP + L-Glutamyl 5-phosphate (R00239, EC 2.7.2.11). Catalysed by glutamate 5-kinase: EPV75_02215.
2. L-Glutamyl 5-phosphate => L-Glutamate 5-semialdehyde. L-Glutamate 5-semialdehyde + Orthophosphate + NADP+ <=> L-Glutamyl 5-phosphate + NADPH + H+ (R03313, EC 1.2.1.41). Catalysed by glutamate-5-semialdehyde dehydrogenase: EPV75_03015.
3. L-Glutamate 5-semialdehyde <=> (S)-1-Pyrroline-5-carboxylate. L-Glutamate 5-semialdehyde <=> (S)-1-Pyrroline-5-carboxylate + H2O (R03314). Non-enzymatic.
4. (S)-1-Pyrroline-5-carboxylate <=> L-Proline. L-Proline + NADP+ <=> (S)-1-Pyrroline-5-carboxylate + NADPH + H+ (R01251, EC 1.5.1.2). Catalysed by pyrroline-5-carboxylate reductase: EPV75_10130.

[Reaction sequence 2 (genes listed for only part of it)]
1. L-Arginine => Agmatine. Reaction R00566. No gene is listed for this step.
2. Agmatine => Putrescine. Reaction R01157. No gene is listed for this step.
3. New starting compound: S-Adenosyl-L-methionine => S-Adenosylmethioninamine. S-Adenosyl-L-methionine + H+ <=> S-Adenosylmethioninamine + CO2 (R00178, EC 4.1.1.50). Catalysed by S-adenosylmethionine decarboxylase: speD (EPV75_01865).
4. S-Adenosylmethioninamine + Putrescine => Spermidine. S-Adenosylmethioninamine + Putrescine <=> 5'-Methylthioadenosine + Spermidine (R01920, EC 2.5.1.16). Catalysed by spermidine synthase: EPV75_01870.

[Further reactions]
  (S)-1-Pyrroline-5-carboxylate <=> L-Proline. L-Proline + NAD+ <=> (S)-1-Pyrroline-5-carboxylate + NADH + H+ (R01248, EC 1.5.1.2). Catalysed by pyrroline-5-carboxylate reductase: EPV75_10130.
  L-Ornithine => Putrescine. L-Ornithine <=> Putrescine + CO2 (R00670, EC 4.1.1.17). Catalysed by ornithine decarboxylase: EPV75_01875.
  4-Guanidinobutanamide => 4-Guanidinobutanoate. 4-Guanidinobutanamide + H2O <=> 4-Guanidinobutanoate + Ammonia (R03180, EC 3.5.1.4). Catalysed by amidase: EPV75_09945.
  Creatinine <=> Creatine. Creatinine + H2O <=> Creatine (R01884, EC 3.5.2.10). Catalysed by creatinine amidohydrolase: EPV75_09790.
  Creatinine => N-Methylhydantoin. Creatinine + H2O <=> N-Methylhydantoin + Ammonia (R02922, EC 3.5.4.21). Catalysed by cytosine/creatinine deaminase: EPV75_05750.
  L-1-Pyrroline-3-hydroxy-5-carboxylate => Hydroxyproline. Hydroxyproline + NAD+ <=> L-1-Pyrroline-3-hydroxy-5-carboxylate + NADH + H+ (R03291, EC 1.5.1.2). Catalysed by pyrroline-5-carboxylate reductase: EPV75_10130.
  L-1-Pyrroline-3-hydroxy-5-carboxylate => Hydroxyproline. Hydroxyproline + NADP+ <=> L-1-Pyrroline-3-hydroxy-5-carboxylate + NADPH + H+ (R03293, EC 1.5.1.2). Catalysed by pyrroline-5-carboxylate reductase: EPV75_10130.
  L-erythro-4-Hydroxyglutamate => (4R)-4-Hydroxy-2-oxoglutarate. L-erythro-4-Hydroxyglutamate + 2-Oxoglutarate <=> (4R)-4-Hydroxy-2-oxoglutarate + L-Glutamate (R05052, EC 2.6.1.1). Catalysed by aspartate aminotransferase: EPV75_09410.
  L-erythro-4-Hydroxyglutamate => (4R)-4-Hydroxy-2-oxoglutarate. D-Aspartate + (4R)-4-Hydroxy-2-oxoglutarate <=> Oxaloacetate + L-erythro-4-Hydroxyglutamate (R05053, EC 2.6.1.21). Catalysed by D-alanine transaminase: EPV75_08750.
  Peptide => L-Proline. Peptide + H2O <=> L-Proline + Peptide (R00135, EC 3.4.11.5). Catalysed by proline iminopeptidase: pip (EPV75_01125).

Name of this pathway: Arginine and proline metabolism - Hydrogenovibrio thermophilus
KEGG pathway htr00330
Class: Metabolism > Amino acid metabolism

[Modules complete in this genome]
  Proline biosynthesis, glutamate => proline (M00015)
